Organism: Sus scrofa

Inferred computationally, by protein orthology, from the curated human pathway; names of forms and residue numbers follow that pathway's proteins.

Steps:

Step 1: Activated FGFR1 binds FLRT1,2,3
Inputs: FLRT1,2,3 + Activated FGFR1
Outputs: Activated FGFR1:FLRT
Compartment: plasma membrane
Where:
  FLRT1,2,3 = any of FLRT1, FLRT2, FLRT3
  Activated FGFR1 = any of Activated FGFR1b homodimer, Activated FGFR1c homodimer, Activated FGFR1c bound to FGF23:Klotho
  Activated FGFR1b homodimer = complex of HS, 2 FGFR1b-binding FGFs, p-8Y-FGFR1b dimer
  HS = heparan sulfate
  FGFR1b-binding FGFs = any of FGF1, FGF2(143-288), FGF3, FGF10, FGF22
  p-8Y-FGFR1b dimer = complex of 2 p-8Y-FGFR1b (FGFR1)
  p-8Y-FGFR1b (FGFR1): with O4'-phospho-L-tyrosine at 463, O4'-phospho-L-tyrosine at 583, O4'-phospho-L-tyrosine at 585, O4'-phospho-L-tyrosine at 653, O4'-phospho-L-tyrosine at 654, O4'-phospho-L-tyrosine at 730, O4'-phospho-L-tyrosine at 766, O4'-phospho-L-tyrosine at 776
  Activated FGFR1c homodimer = complex of 2 FGFR1c-binding FGFs, 2 p-8Y-FGFR1c (FGFR1), HS
  FGFR1c-binding FGFs = any of FGF1, FGF2(143-288), FGF4, FGF5-1, FGF6, FGF8-1, FGF9, FGF17-1, FGF20, GalNAc-T178-FGF23(25-251)
  GalNAc-T178-FGF23(25-251): with O-(N-acetylamino)galactosyl-L-threonine at 178
  p-8Y-FGFR1c (FGFR1): with O4'-phospho-L-tyrosine at 463, O4'-phospho-L-tyrosine at 583, O4'-phospho-L-tyrosine at 585, O4'-phospho-L-tyrosine at 653, O4'-phospho-L-tyrosine at 654, O4'-phospho-L-tyrosine at 730, O4'-phospho-L-tyrosine at 766, O4'-phospho-L-tyrosine at 776
  Activated FGFR1c bound to FGF23:Klotho = complex of 2 p-8Y-FGFR1c (FGFR1), HS, 2 Klotho bound to FGF23
  Klotho bound to FGF23 = complex of Klotho homodimer, FGF23(25-251)
  Klotho homodimer = complex of 2 Klotho
  Klotho = any of Membrane-bound Klotho homodimer, Secreted Klotho homodimer
  Membrane-bound Klotho homodimer = complex of 2 Homologues of KL-1
  Homologues of KL-1 = any of KL-1
  Secreted Klotho homodimer = complex of 2 Homologues of KL-2
  Homologues of KL-2 = any of KL-2
  Activated FGFR1:FLRT = complex of FLRT1,2,3, Activated FGFR1
PMID: 14688794, 16872596, 20421966
Follows, from another pathway: Autocatalytic phosphorylation of FGFR1b; Autocatalytic phosphorylation of FGFR1c; Autocatalytic phosphorylation of Klotho-bound FGFR1c

Members (sub-pathways included) (32): A0A286ZJU7, A0A5K1UB41, FGF1, FGF10, FGF17, FGF2, FGF20, FGF22, FGF23, FGF3, FGF4, FGF5, FGF6, FGF8, FGF9, FGFR1, FLRT1, FLRT2, FLRT3, FRS2, FRS3, GAB1, GRB2, HRAS, KL, KRAS, NRAS, PIK3R1, PLCG1, PTPN11, SHC1, SOS1

These steps make up the pathway: Downstream signaling of activated FGFR1
Reactome R-SSC-5654687

Part of: Signaling by FGFR1
Child pathways:
- FRS-mediated FGFR1 signaling
- PI-3K cascade:FGFR1
- Phospholipase C-mediated cascade: FGFR1
- SHC-mediated cascade:FGFR1

PMID: 10377388, 15863030, 8752212, 15863038